Chondroitin sulfate biosynthesis in Odocoileus virginianus

Class: Glycan metabolism. Proteins placed by automatic annotation (unreviewed entries).

Member: protein xylosyltransferase (EC 2.4.2.26). Genes: XYLT1 (A0A6J0YHF1), XYLT2 (A0A6J0Z694)
  L-seryl-[protein] + UDP-alpha-D-xylose = 3-O-(beta-D-xylosyl)-L-seryl-[protein] + UDP + H(+) [RHEA:50192]
